Pathway: Coronavirus disease - COVID-19 - Bos javanicus (banteng)
KEGG pathway bjv05171
Organism: Bos javanicus (banteng) (Eukaryotes > Animals > Mammals > Artiodactyla)
The steps and any description are KEGG's general ones. This genome's genes are matched to them by orthology.
Only part of this genome's gene assignments is listed here.
Class: Human Diseases > Infectious disease: viral

Coronavirus disease of 2019 (COVID-19) is a highly contagious respiratory infection that is caused by the severe acute respiratory syndrome coronavirus 2 (SARS-CoV-2). SARS-CoV-2 infects alveolar epithelial cells [mainly alveolar epithelial type 2 (AEC2) cells] through the angiotensin-converting enzyme 2 (ACE2) receptor. Upon the occupancy of ACE2 by SARS-CoV-2, the increased serum level of free Angiotensin II (Ang II) due to a reduction of ACE2-mediated degradation promotes activation of the NF-kappa B pathway via Ang II type 1 receptor (AT1R), followed by  interleukin-6 (IL-6) production. SARS-CoV-2 also activates the innate immune system; macrophage stimulation triggers the overproduction of pro-inflammatory cytokines, including IL-6, and the "cytokine storm", which results in systemic inflammatory response syndrome and multiple organ failure. The combined effects of complement activation, dysregulated neutrophilia, endothelial injury, and hypercoagulability appear to be intertwined to drive the severe features of COVID-19.

Interactions and regulation (reference wiring, genes placed by orthology):
* Angiotensin II activates AGTR1.
* CYBB activates Superoxide/Hydrogen peroxide.
* Superoxide/Hydrogen peroxide activates NFKB1/RELA.
* NFKB1/RELA induces expression of TNF, IL6, IL1B, IL12A/IL12B, 133261630 [MMP3], MMP1/133261632 [MMP1], 133231811 [CCL2] and CXCL8.
* TNF activates TNFRSF1A.
* TNFRSF1A indirectly activates NFKBIA/NFKBIB.
* ADAM17 activates TNF and IL6R.
* RNA has lost its interaction with the complex of RPS3 group (RPS3, RPS3A, RPS7, RPS8, RPS12, RPS15, RPS16, RPS18, RPS19, RPS21, RPS28, RPSA, 133243168 [RP-S4e], 133249414 [RP-S12e], 133244936 [RP-S16e], 133248834 [RP-S20e], 133256534 [RP-S21e], 133231007 [RP-S29e]) + RPL7A group (RPL7A, RPL8, RPL11, RPL15, RPL18A, RPL26L1, RPL27, RPL28, RPL30, RPL31, RPL34, UBA52, RPLP1, 133249477 [RP-L7Ae], 133258228 [RP-L8e], 133260790 [RP-L11e], 133240256 [RP-L12e], 133230190 [RP-L13e], 133259830 [RP-L13e], 133234993 [RP-L15e], 133254946 [RP-L18Ae], 133235276 [RP-L21e], 133242798 [RP-L21e], 133259630 [RP-L26e], 133239221 [RP-L27e], 133261183 [RP-L30e], 133242421 [RP-L31e], 133235724 [RP-L40e], 133227934 [RP-LP1]).
* IL6 activates IL6R.
* IL6R activates IL6ST.
* IL6ST activates JAK1.
* JAK1 activates STAT3.
* STAT3 activates NFKB1/RELA.
* IL6 activates the complex of IL6R + IL6ST.
* The complex of IL6R + IL6ST activates JAK1.
* SYK activates PIK3CD group (PIK3CD, PIK3CA, PIK3CB, PIK3R1, PIK3R3, PIK3R2) and PLCG1/PLCG2.
* PLCG1/PLCG2 activates Diacylglycerol.
* Diacylglycerol activates PRKCA/PRKCB/PRKCG.
* TLR2 activates MYD88.
* MYD88 activates IRAK4.
* IRAK4 activates TRAF6/133256875 [TRAF6].
* TRAF6/133256875 [TRAF6] activates the complex of MAP3K7 + TAB2.
* TLR7/TLR8 activates IRAK4.
* TLR3 activates TRAF3.
* TRAF3 activates TBK1.
* TBK1 activates IRF3 by phosphorylation.
* IRF3 induces expression of 133252533 [IFNA]/133253385 [IFNA].
* MAP3K7 indirectly activates MAPK8/MAPK10/MAPK9.
* MAP3K7 activates CHUK/IKBKB/IKBKG by phosphorylation.
* MAPK8/MAPK10/MAPK9 activates JUN/FOS by phosphorylation.
* CHUK/IKBKB/IKBKG phosphorylates NFKBIB/NFKBIA.
* NFKB1/RELA induces expression of NLRP3.
* RIGI activates MAVS.
* MAVS activates TRAF3.
* IFIH1 activates MAVS.
* TBK1 activates IRF3.
* IFNAR2 binds JAK1/TYK2.
* JAK1/TYK2 activates STAT1 and STAT2 by phosphorylation.
* C5AR1 indirectly activates VWF.
* C1QA/C1R/C1S activates C2.
* CFB activates C3.
* C3 activates C3AR1.
* C6 group (C6, C7, C8A, C8B, C9) activates C6 group.
* MASP1/MASP2 activates MASP1 and F2.
* MASP1 activates CFD.
* CFD activates C3.
* F2 activates F13A1/F13B.

Genes:
* PIK3CD (133227815): phosphatidylinositol-4,5-bisphosphate 3-kinase catalytic subunit alpha/beta/delta [K00922; EC 2.7.1.153]
* PIK3CA (133246704): phosphatidylinositol-4,5-bisphosphate 3-kinase catalytic subunit alpha/beta/delta [K00922; EC 2.7.1.153]
* PIK3CB (133249688): phosphatidylinositol-4,5-bisphosphate 3-kinase catalytic subunit alpha/beta/delta [K00922; EC 2.7.1.153]
* PLCG1 (133259725): phosphatidylinositol phospholipase C, gamma-1 [K01116; EC 3.1.4.11]
* ACE (133232619): peptidyl-dipeptidase A [K01283; EC 3.4.15.1]
* 133232622: peptidyl-dipeptidase A [K01283; EC 3.4.15.1]
* F2 (133227037): coagulation factor II (thrombin) [K01313; EC 3.4.21.5]
* C1R (133248213): complement component 1, r subcomponent [K01330; EC 3.4.21.41]
* C1S (133248217): complement component 1, s subcomponent [K01331; EC 3.4.21.42]
* C2 (133236871): complement component 2 [K01332; EC 3.4.21.43]
* CFD (133251189): complement factor D [K01334; EC 3.4.21.46]
* CFB (133236873): complement factor B [K01335; EC 3.4.21.47]
* MMP1 (133261631): matrix metalloproteinase-1 (interstitial collagenase) [K01388; EC 3.4.24.7]
* 133261632: matrix metalloproteinase-1 (interstitial collagenase) [K01388; EC 3.4.24.7]
* 133261630: matrix metalloproteinase-3 (stromelysin 1, progelatinase) [K01394; EC 3.4.24.17]
* NFKB1 (133249306): nuclear factor NF-kappa-B p105 subunit [K02580]
* NFKBIB (133230560): NF-kappa-B inhibitor beta [K02581]
* PIK3R1 (133233505): phosphoinositide-3-kinase regulatory subunit alpha/beta/delta [K02649]
* PIK3R3 (133244661): phosphoinositide-3-kinase regulatory subunit alpha/beta/delta [K02649]
* PIK3R2 (133250392): phosphoinositide-3-kinase regulatory subunit alpha/beta/delta [K02649]
* PRKCA (133232989): classical protein kinase C alpha type [K02677; EC 2.7.11.13]
* RPL11 (133233563): large subunit ribosomal protein L11e [K02868]
* 133260790: large subunit ribosomal protein L11e [K02868]
* 133240256: LOW QUALITY PROTEIN: large ribosomal subunit protein uL11-like [K02870]
* 133230190: large ribosomal subunit protein eL13-like [K02873]
* 133259830: large ribosomal subunit protein eL13-like [K02873]
* 133234993: large subunit ribosomal protein L15e [K02877]
* RPL15 (133240095): large subunit ribosomal protein L15e [K02877]
* RPL18A (133250406): large subunit ribosomal protein L18Ae [K02882]
* 133254946: large subunit ribosomal protein L18Ae [K02882]
* 133235276: large ribosomal subunit protein eL21-like [K02889]
* 133242798: large ribosomal subunit protein eL21 [K02889]
* RPL26L1 (133233427): large subunit ribosomal protein L26e [K02898]
* 133259630: large subunit ribosomal protein L26e [K02898]
* RPL27 (133232499): large subunit ribosomal protein L27e [K02901]
* 133239221: large subunit ribosomal protein L27e [K02901]
* RPL28 (133231071): large subunit ribosomal protein L28e [K02903]
* RPL30 (133260680): large subunit ribosomal protein L30e [K02908]
* 133261183: large subunit ribosomal protein L30e [K02908]
* 133242421: large subunit ribosomal protein L31e [K02910]
* RPL31 (133256741): large subunit ribosomal protein L31e [K02910]
* RPL34 (133249274): large subunit ribosomal protein L34e [K02915]
* 133235724: ubiquitin-large subunit ribosomal protein L40e [K02927]
* UBA52 (133250373): ubiquitin-large subunit ribosomal protein L40e [K02927]
* 133249477: large subunit ribosomal protein L7Ae [K02936]
* RPL7A (133257746): large subunit ribosomal protein L7Ae [K02936]
* 133258228: large subunit ribosomal protein L8e [K02938]
* RPL8 (133260134): large subunit ribosomal protein L8e [K02938]
* 133227934: large subunit ribosomal protein LP1 [K02942]
* RPLP1 (133255700): large subunit ribosomal protein LP1 [K02942]
* 133249414: small subunit ribosomal protein S12e [K02951]
* RPS12 (133254036): small subunit ribosomal protein S12e [K02951]
* RPS15 (133251205): small subunit ribosomal protein S15e [K02958]
* RPS16 (133230586): small subunit ribosomal protein S16e [K02960]
* 133244936: small subunit ribosomal protein S16e [K02960]
* RPS18 (133236099): small subunit ribosomal protein S18e [K02964]
* RPS19 (133230683): small subunit ribosomal protein S19e [K02966]
* 133248834: small ribosomal subunit protein uS10-like [K02969]
* 133256534: small subunit ribosomal protein S21e [K02971]
* RPS21 (133259437): small subunit ribosomal protein S21e [K02971]
* RPS28 (133250759): small subunit ribosomal protein S28e [K02979]
* 133231007: small ribosomal subunit protein uS14-like [K02980]
* RPS3A (133228524): small subunit ribosomal protein S3Ae [K02984]
* RPS3 (133226860): small ribosomal subunit protein uS3 [K02985]
* 133243168: small ribosomal subunit protein eS4, X isoform [K02987]
* RPS7 (133253239): small subunit ribosomal protein S7e [K02993]
* RPS8 (133244667): small subunit ribosomal protein S8e [K02995]
* RPSA (133235084): small subunit ribosomal protein SAe [K02998]
* TNF (133236889): tumor necrosis factor superfamily, member 2 [K03156]
* TNFRSF1A (133248262): tumor necrosis factor receptor superfamily member 1A [K03158]
* TRAF3 (133234618): TNF receptor-associated factor 3 [K03174]
* TRAF6 (133226980): TNF receptor-associated factor 6 [K03175; EC 2.3.2.27]
* 133256875: TNF receptor-associated factor 6 [K03175; EC 2.3.2.27]
* VWF (133248269): von Willebrand factor [K03900]
* FGA (133228490): fibrinogen alpha chain [K03903]
* FGB (133228491): fibrinogen beta chain [K03904]
* FGG (133228489): fibrinogen gamma chain [K03905]
* F13B (133228190): coagulation factor XIII B polypeptide [K03906]
* F13A1 (133236749): coagulation factor XIII A1 polypeptide [K03917; EC 2.3.2.13]
* C1QA (133233718): complement C1q subcomponent subunit A [K03986]
* C3 (133250787): complement component 3 [K03990]
* MASP1 (133245438): mannan-binding lectin serine protease 1 [K03992; EC 3.4.21.-]
* MASP2 (133227800): mannan-binding lectin serine protease 2 [K03993; EC 3.4.21.104]
* C6 (133233639): complement component 6 [K03995]
* C7 (133233641): complement component 7 [K03996]
* C8A (133244525): complement component 8 subunit alpha [K03997]
* C8B (133244524): complement component 8 subunit beta [K03998]
* C9 (133233652): complement component 9 [K04000]
* C3AR1 (133248183): C3a anaphylatoxin chemotactic receptor [K04009]
* C5AR1 (133230842): C5a anaphylatoxin chemotactic receptor 1 [K04010]
* AGTR1 (133248901): angiotensin II receptor type 1 [K04166]
* EGFR (133234980): epidermal growth factor receptor [K04361; EC 2.7.10.1]
* MAPK1 (133229177): mitogen-activated protein kinase 1/3 [K04371; EC 2.7.11.24]
* MAPK3 (133238450): mitogen-activated protein kinase 1/3 [K04371; EC 2.7.11.24]
* FOS (133254987): proto-oncogene protein c-fos [K04379]
* TAB2 (133254141): TAK1-binding protein 2 [K04404]
* MAP3K7 (133253948): mitogen-activated protein kinase kinase kinase 7 [K04427; EC 2.7.11.25]
* MAPK8 (133240572): mitogen-activated protein kinase 8/9/10 (c-Jun N-terminal kinase) [K04440; EC 2.7.11.24]
* MAPK10 (133249809): mitogen-activated protein kinase 8/9/10 (c-Jun N-terminal kinase) [K04440; EC 2.7.11.24]
* MAPK9 (133250268): mitogen-activated protein kinase 8/9/10 (c-Jun N-terminal kinase) [K04440; EC 2.7.11.24]
* MAPK14 (133236154): p38 MAP kinase [K04441; EC 2.7.11.24]
* MAPK13 (133236156): p38 MAP kinase [K04441; EC 2.7.11.24]
* MAPK12 (133248575): p38 MAP kinase [K04441; EC 2.7.11.24]
* MAPK11 (133248576): p38 MAP kinase [K04441; EC 2.7.11.24]
* JUN (133244514): transcription factor AP-1 [K04448]
* CHUK (133239280): inhibitor of nuclear factor kappa-B kinase subunit alpha [K04467; EC 2.7.11.10]
* IL1B (133257086): interleukin 1 beta [K04519]
* STAT3 (133232446): signal transducer and activator of transcription 3 [K04692]
* MYD88 (133235061): myeloid differentiation primary response protein MyD88 [K04729]
* IRAK4 (133247508): interleukin-1 receptor-associated kinase 4 [K04733; EC 2.7.11.1]
* NFKBIA (133233948): NF-kappa-B inhibitor alpha [K04734]
* RELA (133241457): transcription factor p65 [K04735]
* IL6R (133240161): interleukin 6 receptor [K05055]
* IL6ST (133233567): interleukin 6 signal transducer [K05060]
* IFNAR2 (133245194): interferon receptor 2 [K05131]
* TLR3 (133239889): toll-like receptor 3 [K05401]
* TLR7 (133242004): toll-like receptor 7 [K05404]
* IL6 (133245937): interleukin 6 [K05405]
* IL12A (133247901): interleukin 12A [K05406]
* TBK1 (133247597): TANK-binding kinase 1 [K05410; EC 2.7.11.10]
* IRF3 (133230944): interferon regulatory factor 3 [K05411]
* 133252533: interferon alpha-1-like [K05414]
* 133253385: interferon alpha-G-like [K05414]
* IL12B (133251573): interleukin 12B [K05425]
* CSF2 (133251986): granulocyte-macrophage colony-stimulating factor [K05427]
* IL2 (133228652): interleukin 2 [K05429]
* SYK (133253070): spleen tyrosine kinase [K05855; EC 2.7.10.2]
* PLCG2 (133229919): phosphatidylinositol phospholipase C, gamma-2 [K05859; EC 3.1.4.11]
* ADAM17 (133257459): disintegrin and metalloproteinase domain-containing protein 17 [K06059; EC 3.4.24.86]
* IKBKB (133240049): inhibitor of nuclear factor kappa-B kinase subunit beta [K07209; EC 2.7.11.10]
* IKBKG (133242832): inhibitor of nuclear factor kappa-B kinase subunit gamma [K07210]
* TMPRSS2 (133250652): transmembrane protease serine 2 [K09633; EC 3.4.21.122]
* CXCL8 (133249692): interleukin 8 [K10030]
* TLR2 (133228496): toll-like receptor 2 [K10159]
* TLR8 (133242001): toll-like receptor 8 [K10170]
* JAK1 (133244473): Janus kinase 1 [K11217; EC 2.7.10.2]
* TYK2 (133250650): non-receptor tyrosine-protein kinase TYK2 [K11219; EC 2.7.10.2]
* STAT1 (133261771): signal transducer and activator of transcription 1 [K11220]
* STAT2 (133247703): signal transducer and activator of transcription 2 [K11221]
* RIGI (133252459): ATP-dependent RNA helicase DDX58 [K12646; EC 5.6.2.6]
* IFIH1 (133259341): interferon-induced helicase C domain-containing protein 1 [K12647; EC 5.6.2.6]
* MAVS (133259319): mitochondrial antiviral-signaling protein [K12648]
* CXCL10 (133249725): C-X-C motif chemokine 10 [K12671]
* NLRP3 (133251135): NACHT, LRR and PYD domains-containing protein 3 [K12800]
* ADAR (133240077): double-stranded RNA-specific adenosine deaminase [K12968; EC 3.5.4.37]
* 133231811: C-C motif chemokine 2 [K14624]
* MX2 (133250629): interferon-induced GTP-binding protein Mx [K14754]
* MX1 (133250635): interferon-induced GTP-binding protein Mx [K14754]
* PRKCB (133238399): classical protein kinase C beta type [K19662; EC 2.7.11.13]
* PRKCG (133231035): classical protein kinase C gamma type [K19663; EC 2.7.11.13]
* CYBB (133243489): NADPH oxidase 2 [K21421; EC 1.-.-.-]
